Bradyrhizobium sp. BEA-2-5

Carbohydrate-active enzymes of this genome, by CAZy family (locus or protein name [GenBank protein]).
Taxonomy ID: 3080015
Lineage: cellular organisms; Bacteria; Pseudomonadati; Pseudomonadota; Alphaproteobacteria; Hyphomicrobiales; Nitrobacteraceae; Bradyrhizobium; unclassified Bradyrhizobium
Glycoside Hydrolases (GH) in 40 proteins; GlycosylTransferases (GT) in 60 proteins; Polysaccharide Lyases (PL) in 1 proteins; Carbohydrate Esterases (CE) in 9 proteins; Carbohydrate-Binding Modules (CBM) in 7 proteins

GH1
  RX327_08285 [WOH83131.1]
GH2
  RX327_01170 [WOH81860.1]
GH3
  RX327_02370 [WOH82071.1]
  RX327_19560 (NagZ) [WOH78173.1]
GH5
  RX327_06815 [WOH82865.1]
  RX327_08045 [WOH83086.1]
GH12
  RX327_32730 [WOH80495.1]
GH13
  RX327_38875 [WOH81599.1]
  RX327_38870 [WOH81598.1]
  RX327_09000 (fragment) [WOH83257.1]
  RX327_29490 (TreY) [WOH79945.1]
  RX327_29465 [WOH79941.1]
GH17
  RX327_05175 [WOH85198.1]
  RX327_20110 [WOH78273.1]
GH17+GT2
  RX327_20100 [WOH78271.1]
GH23
  RX327_33540 [WOH80630.1]
  RX327_11920 [WOH83781.1]
  RX327_37550 [WOH81363.1]
  RX327_22810 [WOH78749.1]
  RX327_24765 [WOH79111.1]
GH28
  RX327_31315 [WOH80267.1]
GH38
  RX327_28935 [WOH79845.1]
GH39
  RX327_14475 [WOH84244.1]
GH77
  RX327_29460 (MalQ) [WOH79940.1]
GH79
  RX327_12040 [WOH83802.1]
GH102
  RX327_00995 [WOH81829.1]
GH103
  RX327_10630 [WOH83546.1]
  RX327_07760 [WOH83035.1]
  RX327_35840 [WOH81047.1]
  RX327_11040 [WOH83617.1]
  RX327_24420 [WOH79048.1]
  RX327_19675 [WOH78193.1]
GH176
  RX327_12730 [WOH83926.1]
GH186
  RX327_14740 [WOH85280.1]
GHnc
  RX327_32560 [WOH80467.1]
  RX327_28965 [WOH79851.1]
GT2
  RX327_14530 [WOH84255.1]
  RX327_14575 [WOH84264.1]
  RX327_07075 [WOH82915.1]
  RX327_14745 (MdoH) [WOH84295.1]
  RX327_09645 [WOH83373.1]
  RX327_14580 [WOH84265.1]
  RX327_25435 [WOH79220.1]
  RX327_21000 [WOH78428.1]
  RX327_23095 [WOH78804.1]
  RX327_31010 (NodC) [WOH80216.1]
GT4
  RX327_14490 [WOH84247.1]
  RX327_08865 [WOH83234.1]
  RX327_19000 (fragment) [WOH85080.1]
  RX327_14435 [WOH84236.1]
  RX327_12720 [WOH83924.1]
  RX327_14470 [WOH84243.1]
  RX327_08010 [WOH85222.1]
  RX327_02880 [WOH82159.1]
  RX327_33310 [WOH80592.1]
  RX327_19015 [WOH85083.1]
  RX327_26780 [WOH85393.1]
  RX327_27140 [WOH85397.1]
  RX327_02890 [WOH82161.1]
  RX327_14590 [WOH84267.1]
  RX327_27060 [WOH79509.1]
  RX327_27125 [WOH79522.1]
  RX327_28900 [WOH79838.1]
  RX327_22085 [WOH78618.1]
  RX327_27130 [WOH79523.1]
  RX327_27075 [WOH79512.1]
  RX327_26675 [WOH79441.1]
  RX327_26750 [WOH79456.1]
GT5
  RX327_12755 (GlgA) [WOH83930.1]
  RX327_11380 (GlgA) [WOH83678.1]
GT9
  RX327_26775 (WaaF) [WOH79461.1]
GT19
  RX327_21450 (LpxB) [WOH78507.1]
GT20
  RX327_02670 [WOH82120.1]
  RX327_31265 [WOH80257.1]
GT22
  RX327_36825 [WOH81228.1]
GT23
  RX327_30980 [WOH80211.1]
GT26
  RX327_08035 [WOH85224.1]
  RX327_09650 [WOH83374.1]
GT28
  RX327_28645 (MurG) [WOH79793.1]
GT30
  RX327_07140 [WOH85211.1]
GT32
  RX327_01880 [WOH81984.1]
GT35
  RX327_04140 [WOH82384.1]
GT39
  RX327_10485 [WOH83521.1]
GT41
  RX327_07895 [WOH83060.1]
GT51
  RX327_14260 [WOH84203.1]
  RX327_38825 [WOH81589.1]
  RX327_16985 [WOH84704.1]
  RX327_18965 [WOH85073.1]
  RX327_38545 (MtgA) [WOH81540.1]
  RX327_35275 [WOH80944.1]
  RX327_21015 (PbpC) [WOH78431.1]
GT112
  RX327_35025 [WOH80900.1]
GT119
  RX327_28650 (FtsW) [WOH79794.1]
GT121
  RX327_26760 [WOH79458.1]
GTnc
  RX327_10910 [WOH83593.1]
PL12
  RX327_14485 [WOH84246.1]
CE4
  RX327_01470 [WOH81912.1]
  RX327_12185 (PuuE) [WOH83829.1]
  RX327_18320 [WOH84956.1]
  RX327_23055 [WOH78796.1]
  RX327_23060 [WOH78797.1]
  RX327_31015 (NodB) [WOH80217.1]
CE8
  RX327_31310 [WOH80266.1]
CE9
  RX327_35225 (NagA) [WOH80936.1]
CE11
  RX327_28610 (LpxC) [WOH79787.1]
CBM48+GH13
  RX327_03960 (GlgX) [WOH82351.1]
  RX327_29480 (GlgX) [WOH79943.1]
  RX327_29485 (TreZ) [WOH79944.1]
  RX327_29475 (GlgB) [WOH79942.1]
CBM50
  RX327_03030 [WOH82187.1]
CBM50+CBM50
  RX327_19615 [WOH78181.1]
CBMnc
  RX327_25100 [WOH79165.1]